Organism: Marchantia polymorpha
Source: MpolymorphaCyc enzyme list, placed on PMN pathways by enzyme name (computationally predicted pathway/genome database)

Steps:
1. salicylate + UDP-α-D-glucose => salicylate 2-O-β-D-glucoside + UDP + H+ (EC 2.4.1)
   enzyme: salicylate glucosyltransferase, encoded by Mapoly0109s0002, Mapoly0056s0098, Mapoly0056s0100, Mapoly0047s0001

Genes (4): Mapoly0109s0002, Mapoly0056s0098, Mapoly0056s0100, Mapoly0047s0001

This is the pathway salicylate glucosides biosynthesis IV

Identifier: PWY-6762
Synonyms: SA glucosides biosynthesis IV; salicylate 2-O-β-D-glucoside biosynthesis; salicylic acid glucosides biosynthesis IV; SAG-β-D-glucoside biosynthesis; salicylic acid 2-O-β-D-glucoside biosynthesis
Pathway class: Salicylate Biosynthesis
Evidence in the reference record: experimental
References: PMID 20177744, 18248508

Summary (from the reference record of this pathway):
General Background Salicylic acid (salicylate; SA) is an aromatic compound commonly found throughout the plant kingdom that is also found in some bacteria. In plants SA affects numerous biological and physiological processes, including plant defense (via the systematic acquired resistance system [PMID 15283665, 12873532]), allelopathy, flowering, and stomatal movement. Given its important signaling role, plants often chemically modify SA by attaching glycosyl, methyl, or other groups to SA to alters its activity, volatility, or other properties. In particular, salicylate 2-O-β-D-glucoside (SAG) is believed to be more water-soluble than SA, thus enabling it enter the vacuole more easily via an ABC transporter or a H+-antiporter [PMID 15032822, 15871031]. This process may serve to prevent plants from being over-exposed to active SA and/or may enable the storage of this important signaling compound [PMID 18248508]. Notably, in some species, enzymes that perform this glucosylation are up-regulated as levels of SA rise. About This Pathway A number of plant species have been shown to catalyze the formation of SAG, such as Nicotiana tabacum (tobacco) [PMID 15871031], Populus (poplar) species and hybrids, [PMID 20177744, 17599371], Brassica napus [PMID 19449088], and Oryza sativa (rice) [PMID 12228500]. SAG may be further modified to produce additional salicylate glucosides that differ between species. For example, 2,5-dihydroxybenzoate 2-O-β-D-glucoside is made by Arabidopsis thaliana col (see salicylate glucosides biosynthesis I) [PMID 18248508].
